L-histidine degradation into L-glutamate in Triplophysa tibetana

Class: Amino-acid degradation. Proteins placed by automatic annotation (unreviewed entries).

Sub-pathway: N-formimidoyl-L-glutamate from L-histidine
Step 1 of 3: histidine ammonia-lyase (EC 4.3.1.3). Genes: E1301_Tti003874 (A0A5A9PUF4)
  L-histidine = trans-urocanate + NH4(+) [RHEA:21232]
Step 2 of 3: urocanate hydratase (EC 4.2.1.49). Genes: E1301_Tti016460 (A0A5A9NU62)
  4-imidazolone-5-propanoate = trans-urocanate + H2O [RHEA:13101]

Not placed at a step:
Other members. Genes: E1301_Tti012806 (A0A5A9NSV4)
